Acetyl-CoA biosynthesis in Opitutus terrae PB90-1

Class: Metabolic intermediate biosynthesis. Proteins placed by automatic annotation (unreviewed entries).

Sub-pathway: acetyl-CoA from acetate
Step 1 of 2: acetate kinase (EC 2.7.2.1). Genes: ackA (Oter_1292, B1ZR90)
  acetate + ATP = acetyl phosphate + ADP [RHEA:11352]
